Organism: Legionella steelei. Proteins placed by automatic annotation (unreviewed entries).

Sub-pathway: (S)-3-hydroxy-3-methylglutaryl-CoA from (R)-mevalonate
Step 1 of 1: hydroxymethylglutaryl-CoA reductase (EC 1.1.1.88). Genes: mvaA (Lste_2081, A0A0W0ZIE2)
  (R)-mevalonate + 2 NAD(+) + CoA = (3S)-3-hydroxy-3-methylglutaryl-CoA + 2 NADH + 2 H(+) [RHEA:14833]

Pathway: (R)-mevalonate degradation (metabolic intermediate metabolism) in Legionella steelei.
